Organism: Loigolactobacillus coryniformis subsp. torquens DSM 20004 = KCTC 3535. Proteins placed by automatic annotation (unreviewed entries).

Sub-pathway: nicotinate D-ribonucleotide from nicotinate
Step 1 of 1: nicotinate phosphoribosyltransferase (EC 6.3.4.21). Genes: LC20004_12595 (A0A2D1KSE8)
  5-phospho-alpha-D-ribose 1-diphosphate + nicotinate + ATP + H2O = nicotinate beta-D-ribonucleotide + ADP + phosphate + diphosphate [RHEA:36163]

Sub-pathway: deamido-NAD(+) from nicotinate D-ribonucleotide
Step 1 of 1: nicotinate-nucleotide adenylyltransferase (EC 2.7.7.18). Genes: nadD (LC20004_09015, A0A2D1KPH9)
  nicotinate beta-D-ribonucleotide + ATP + H(+) = deamido-NAD(+) + diphosphate [RHEA:22860]

Sub-pathway: NAD(+) from deamido-NAD(+) (ammonia route)
Step 1 of 1: NAD(+) synthase (EC 6.3.1.5). Genes: nadE (LC20004_12570, A0A2D1KRI4)
  deamido-NAD(+) + NH4(+) + ATP = AMP + diphosphate + NAD(+) + H(+) [RHEA:21188]

Pathway: NAD(+) biosynthesis (cofactor biosynthesis) in Loigolactobacillus coryniformis subsp. torquens DSM 20004 = KCTC 3535.
